Xanthomonas gardneri ICMP 7383

Carbohydrate-active enzymes of this genome, by CAZy family (locus or protein name [GenBank protein]).
Taxonomy ID: 90270
Lineage: cellular organisms; Bacteria; Pseudomonadati; Pseudomonadota; Gammaproteobacteria; Lysobacterales; Lysobacteraceae; Xanthomonas
Glycoside Hydrolases (GH) in 92 proteins; GlycosylTransferases (GT) in 47 proteins; Polysaccharide Lyases (PL) in 8 proteins; Carbohydrate Esterases (CE) in 9 proteins; Carbohydrate-Binding Modules (CBM) in 15 proteins

GH1 (1): BI317_22965 [APP86558.1]
GH2 (5): BI317_18680 [APP85884.1]; BI317_19940 [APP86080.1]; BI317_17310 [APP85663.1]; BI317_07650 [APP84081.1]; BI317_01500 [APP86790.1]
GH3 (9): BI317_08950 [APP84286.1]; BI317_08495 [APP84212.1]; BI317_01555 [APP83060.1]; BI317_07820 [APP84108.1]; BI317_03160 [APP83321.1]; BI317_06930 [APP83964.1]; BI317_17320 [APP85664.1]; BI317_22330 [APP87147.1]; BI317_14105 [APP86989.1]
GH4 (1): BI317_17355 [APP85670.1]
GH5 (5): BI317_14090 [APP85122.1]; BI317_00415 [APP82887.1]; BI317_00435 [APP82890.1]; BI317_00425 [APP82888.1]; BI317_00430 [APP82889.1]
GH5+CBM2 (1): BI317_20445 [APP86165.1]
GH9 (1): BI317_10225 [APP86931.1]
GH10 (2): BI317_01490 [APP86789.1]; BI317_01505 [APP83050.1]
GH12 (2): BI317_19730 [APP86053.1]; BI317_19725 [APP87086.1]
GH13 (4): BI317_21815 [APP86381.1]; BI317_24035 [APP86744.1]; BI317_24040 [APP86745.1]; BI317_19555 [APP86031.1]
GH15 (2): BI317_02230 [APP83165.1]; BI317_18050 [APP85780.1]
GH18 (1): BI317_17300 [APP85662.1]
GH19 (2): BI317_06255 [APP83854.1]; BI317_09450 [APP84364.1]
GH23 (2): BI317_10700 [APP84561.1]; BI317_19885 [APP86071.1]
GH23+CBM50 (2): BI317_08995 [APP84291.1]; BI317_06395 [APP83872.1]
GH28 (1): BI317_11295 [APP84665.1]
GH29 (1): BI317_17295 [APP85661.1]
GH29+CBM32 (1): BI317_07605 [APP84073.1]
GH30 (1): BI317_06865 [APP83953.1]
GH31 (1): BI317_14215 [APP85139.1]
GH35 (4): BI317_17370 [APP85673.1]; BI317_10095 [APP84473.1]; BI317_14220 [APP85140.1]; BI317_17340 [APP85668.1]
GH37 (1): BI317_20510 (TreA) [APP86173.1]
GH39 (1): BI317_02370 [APP86809.1]
GH43 (3): BI317_10145 [APP84480.1]; BI317_01470 [APP83045.1]; BI317_20515 [APP86174.1]
GH43+CBM91 (2): BI317_01560 [APP86791.1]; BI317_23965 [APP86731.1]
GH51 (1): BI317_07475 [APP86877.1]
GH53 (1): BI317_07655 [APP84082.1]
GH73 (2): BI317_12925 [APP84929.1]; BI317_25045 [APP87331.1]
GH74 (1): BI317_14230 [APP85142.1]
GH77 (1): BI317_21820 [APP86382.1]
GH84 (1): BI317_02885 [APP83271.1]
GH92 (4): BI317_17365 [APP85672.1]; BI317_00090 [APP82828.1]; BI317_19470 [APP86014.1]; BI317_06880 [APP86865.1]
GH94 (1): BI317_01730 [APP83086.1]
GH95 (1): BI317_14210 [APP86992.1]
GH97 (1): BI317_18685 [APP85885.1]
GH103 (2): BI317_01300 [APP83025.1]; BI317_20160 [APP86120.1]
GH104 (1): BI317_15855 [APP85425.1]
GH113 (1): BI317_04495 [APP83550.1]
GH121 (1): BI317_10140 [APP84479.1]
GH125 (1): BI317_17360 [APP85671.1]
GH144 (1): BI317_11615 [APP84719.1]
GH146 (1): BI317_10165 [APP84482.1]
GH186 (1): BI317_01360 [APP86784.1]
GHnc (5): BI317_21375 [APP87128.1]; BI317_25820 [APP87460.1]; BI317_09390 [APP86916.1]; BI317_06585 [APP83905.1]; BI317_20155 [APP86119.1]
GT1 (2): BI317_09625 [APP84396.1]; BI317_02920 [APP83278.1]
GT2 (11): BI317_02200 [APP83161.1]; BI317_04475 [APP83546.1]; BI317_04130 [APP83489.1]; BI317_14640 [APP85212.1]; BI317_23115 [APP86582.1]; BI317_17175 [APP85642.1]; BI317_20410 [APP86162.1]; BI317_03525 [APP83381.1]; BI317_04485 [APP83548.1]; BI317_02975 [APP83289.1]; BI317_09615 [APP84394.1]
GT2+GT2 (1): BI317_13050 [APP84953.1]
GT2+GTnc (1): BI317_17555 [APP85701.1]
GT4 (7): BI317_14605 [APP85206.1]; BI317_14610 [APP85207.1]; BI317_04090 [APP83481.1]; BI317_04070 [APP83477.1]; BI317_09560 [APP84383.1]; BI317_19460 [APP86012.1]; BI317_22975 [APP86560.1]
GT5 (1): BI317_21835 [APP86385.1]
GT9 (1): BI317_06435 [APP83879.1]
GT19 (1): BI317_08265 [APP84176.1]
GT20 (1): BI317_18055 [APP85781.1]
GT25 (1): BI317_23695 [APP86685.1]
GT26 (1): BI317_09585 [APP84388.1]
GT28 (1): BI317_04730 [APP83590.1]
GT30 (1): BI317_19445 [APP87082.1]
GT32 (1): BI317_10250 [APP84494.1]
GT41 (1): BI317_05510 [APP83725.1]
GT51 (4): BI317_19025 [APP85940.1]; BI317_17550 [APP85700.1]; BI317_17180 [APP85643.1]; BI317_06680 [APP83921.1]
GT70 (1): BI317_09575 [APP84386.1]
GT84+GH189+GH94 (1): BI317_00500 [APP82901.1]
GT94 (1): BI317_09565 [APP84384.1]
GT119 (2): BI317_04725 [APP83589.1]; BI317_20170 [APP86121.1]
GT121 (2): BI317_03520 [APP83380.1]; BI317_19455 [APP86011.1]
GTnc (3): BI317_04415 [APP83540.1]; BI317_12485 [APP84855.1]; BI317_19810 [APP87091.1]
PL1 (4): BI317_04285 (fragment) [APP83516.1]; BI317_11315 [APP84667.1]; BI317_11055 [APP84624.1]; BI317_04280 [APP83515.1]
PL3 (1): BI317_21485 [APP87130.1]
PL4 (1): BI317_19720 [APP86052.1]
PL9 (1): BI317_00890 [APP86776.1]
PL10 (1): BI317_01040 [APP82986.1]
CE4 (1): BI317_23255 [APP86607.1]
CE4+GH153 (1): BI317_13715 [APP85065.1]
CE8 (1): BI317_01035 [APP82985.1]
CE9 (1): BI317_19905 [APP86075.1]
CE11 (1): BI317_04760 [APP83596.1]
CE12 (2): BI317_24000 [APP86737.1]; BI317_23935 [APP86725.1]
CE20 (2): BI317_01570 [APP83061.1]; BI317_14225 [APP85141.1]
CBM32 (1): BI317_11635 [APP86952.1]
CBM48+GH13 (5): BI317_21825 [APP86383.1]; BI317_18210 [APP85809.1]; BI317_21830 [APP86384.1]; BI317_21805 [APP86379.1]; BI317_24030 [APP86743.1]
CBM50 (3): BI317_14440 [APP85178.1]; BI317_03300 [APP83343.1]; BI317_03495 [APP83375.1]